Organism: Allium sativum
Source: MapMan bin assignment (PLAZA 5.0)

Genes assigned to this bin (2):
- Asa4G01608
- Asa7G06571

MapMan bin: Cytoskeleton organisation > microtubular network > Kinesin microtubule-based motor protein activities > motor protein (Kinesin-U)
Identifier: 20.1.3.13
Parent bin: Cytoskeleton organisation > microtubular network > Kinesin microtubule-based motor protein activities
